MapMan bin: Cellular respiration > oxidative phosphorylation > cytochrome c oxidase complex > accessory assembly components > component COX15
Species: Brassica oleracea
Database: MapMan bin assignment (PLAZA 5.0)
Identifier: 2.4.5.2.3
Parent bin: Cellular respiration > oxidative phosphorylation > cytochrome c oxidase complex > accessory assembly components

Genes assigned to this bin (2):
- BolC9t57580H
- BolC9t57574H
